(R)-mevalonate degradation in Legionella hackeliae

Class: Metabolic intermediate metabolism. Proteins placed by automatic annotation (unreviewed entries).

Sub-pathway: (S)-3-hydroxy-3-methylglutaryl-CoA from (R)-mevalonate
Step 1 of 1: hydroxymethylglutaryl-CoA reductase (EC 1.1.1.88). Genes: hmgA (LHA_2668, A0A0A8USH9)
  (R)-mevalonate + 2 NAD(+) + CoA = (3S)-3-hydroxy-3-methylglutaryl-CoA + 2 NADH + 2 H(+) [RHEA:14833]
